Lipid metabolism > glycerolipid biosynthesis > phosphatidate > endoplasmic reticulum phosphatidate biosynthesis > lysophosphatidate acyltransferase (LPAT)
Zea mays, MapMan bin assignment (PLAZA 5.0)

Identifier: 5.2.1.2.4
Parent bin: Lipid metabolism > glycerolipid biosynthesis > phosphatidate > endoplasmic reticulum phosphatidate biosynthesis

Genes assigned to this bin (4):
LOC100282234, LOC100285585, LOC100304330, LOC732844
